# Protein modification > phosphorylation > AGC kinase superfamily > AGC-VI/PKA kinase

Organism: Cyanidioschyzon merolae
Source: MapMan bin assignment (Mercator4 X4, Ensembl Plants 39)

Genes assigned to this bin (1):
- CYME_CMR193C (similar to ribosomal protein S6 kinase)

Identifier: 18.8.6.3
Parent bin: Protein modification > phosphorylation > AGC kinase superfamily
